phaeogem Schizocladia ischiensis: superpathway of phospholipid biosynthesis II (plants)
Organism: Schizocladia ischiensis
3 reactions and 8 genes.

1. 2.7.8.11-RXN
   a CDP-diacylglycerol + myo-inositol => a 1-phosphatidyl-1D-myo-inositol + CMP + H+  (cytosol)
   Genes: (S_ischiensis_contig55_15419_1) or (S_ischiensis_contig55_15419_1 and S_ischiensis_contig39_11702_1) or (S_ischiensis_contig39_11702_1)

2. CDP-diacylglycerol-L-serine O-phosphatidyltransferase
   a CDP-diacylglycerol + L-serine => CMP + a phosphatidylserine + H+  (cytosol)
   Genes: (S_ischiensis_contig1_1162_1) or (S_ischiensis_contig2_5250_1)

3. L-1-phosphatidylethanolamine:L-serine phosphatidyltransferase
   a phosphatidylethanolamine + L-serine <=> a phosphatidylserine + ethanolamine  (cytosol)
   Genes: (S_ischiensis_contig6_16451_1) or (S_ischiensis_contig60_16896_1) or (S_ischiensis_contig2_5250_1) or (S_ischiensis_contig60_16898_1) or (S_ischiensis_contig60_16896_1 and S_ischiensis_contig60_16897_1)